Lipid metabolism > lipid degradation > fatty acid degradation > core beta-oxidation > 3-ketoacyl-CoA thiolase (KAT)
Cardamine hirsuta, MapMan bin assignment (PLAZA 5.0)

Identifier: 5.7.3.2.3
Parent bin: Lipid metabolism > lipid degradation > fatty acid degradation > core beta-oxidation

Genes assigned to this bin (3):
- CARHR182840
- CARHR127130
- CARHR004100
